Folate Metabolism in Kiloniella laminariae DSM 19542
Subsystem of EMBL GEMs Kiloniella laminariae DSM 19542, a genome-scale metabolic model of Kiloniella laminariae DSM 19542. It holds 13 reactions and 10 genes.
The model file names no subsystems; reactions are grouped by the subsystem or pathway that their identifiers have in BiGG, VMH, KEGG or MetaCyc, so a group may be only a fragment of its pathway.

1. Formate-tetrahydrofolate ligase (FTHFLi), EC 6.3.4.3
   ATP + Formate + 5,6,7,8-Tetrahydrofolate -> 10-Formyltetrahydrofolate + ADP + Phosphate  (cytosol)
   Genes: WP_020592265.1

2. Methenyltetrahydrofolate cyclohydrolase (MTHFC), EC 3.5.4.9
   H2O + 5,10-Methenyltetrahydrofolate <-> 10-Formyltetrahydrofolate + H+  (cytosol)
   Genes: WP_020592265.1 or WP_020594502.1

3. Glycolaldehyde dehydrogenase (GCALDD), EC 1.2.1.21
   Glycolaldehyde + H2O + Nicotinamide adenine dinucleotide -> Glycolate + 2 H+ + Nicotinamide adenine dinucleotide - reduced  (cytosol)
   Genes: WP_020593112.1

4. 2-amino-4-hydroxy-6-hydroxymethyldihydropteridine diphosphokinase (HPPK)
   ATP + 2 Amino 4 hydroxy 6 hydroxymethyl 7 8 dihydropteridine -> AMP + H+ + 2 Amino 4 hydroxy 6 hydroxymethyl 7 8 dihydropteridine diphosphate  (cytosol)
   Genes: WP_020593366.1

5. Dihydropteroate synthase (FOLD3), EC 2.5.1.15
   4-Aminobenzoate + 2 Amino 4 hydroxy 6 hydroxymethyl 7 8 dihydropteridine diphosphate -> Dihydropteroate + Diphosphate  (cytosol)
   Genes: WP_020594390.1

6. Methylenetetrahydrofolate dehydrogenase (NADP) (MTHFD), EC 1.5.1.5
   5,10-Methylenetetrahydrofolate + Nicotinamide adenine dinucleotide phosphate <-> 5,10-Methenyltetrahydrofolate + Nicotinamide adenine dinucleotide phosphate - reduced  (cytosol)
   Genes: WP_020594502.1

7. Tetrahydrofolate aminomethyltransferase (THFAT), EC 2.1.2.10
   H2O + 5,10-Methenyltetrahydrofolate -> 5-Formyltetrahydrofolate + H+  (cytosol)
   Genes: WP_020593320.1

8. Aminomethyltransferase (FOMETRi), EC 2.1.2.10
   5-Formyltetrahydrofolate + H+ -> H2O + 5,10-Methenyltetrahydrofolate  (cytosol)
   Genes: WP_020594407.1 or WP_020594587.1

9. 5 formethyltetrahydrofolate cyclo ligase (FTHFCL), EC 6.3.3.2
   5-Formyltetrahydrofolate + ATP -> ADP + 5,10-Methenyltetrahydrofolate + Phosphate  (cytosol)
   Genes: WP_020594407.1

10. Methylenetetrahydrofolate dehydrogenase  NAD (MTHFD2i), EC 1.5.1.15
   5,10-Methylenetetrahydrofolate + Nicotinamide adenine dinucleotide -> 5,10-Methenyltetrahydrofolate + Nicotinamide adenine dinucleotide - reduced  (cytosol)
   Genes: WP_020593106.1

11. 5,10-methylenetetrahydrofolate reductase (NADH) (MTHFR2), EC 1.5.1.20
   2 H+ + 5,10-Methylenetetrahydrofolate + Nicotinamide adenine dinucleotide - reduced -> 5-Methyltetrahydrofolate + Nicotinamide adenine dinucleotide  (cytosol)
   Genes: WP_020594577.1

12. 5,10-methylenetetrahydrofolate reductase (NADH) (MTHFR2_1), EC 1.5.1.20
   H+ + 5,10-Methylenetetrahydrofolate + Nicotinamide adenine dinucleotide - reduced -> 5-Methyltetrahydrofolate + Nicotinamide adenine dinucleotide  (cytosol)
   Genes: WP_020594577.1

13. 5 10 methylenetetrahydrofolatereductase  NADPH (MTHFR3), EC 1.5.1.20
   2 H+ + 5,10-Methylenetetrahydrofolate + Nicotinamide adenine dinucleotide phosphate - reduced -> 5-Methyltetrahydrofolate + Nicotinamide adenine dinucleotide phosphate  (cytosol)
   Genes: WP_020594577.1

Genes: WP_020594390.1, WP_020594407.1, WP_020594587.1, WP_020592265.1, WP_020593112.1, WP_020593366.1, WP_020594502.1, WP_020593106.1, WP_020594577.1, WP_020593320.1